Lipid metabolism > fatty acid biosynthesis > citrate shuttle > MPC pyruvate carrier complex > component MPC2
Quercus lobata, MapMan bin assignment (PLAZA 5.0)

Identifier: 5.1.1.5.2
Parent bin: Lipid metabolism > fatty acid biosynthesis > citrate shuttle > MPC pyruvate carrier complex

Genes assigned to this bin (3):
- LOC115962557 (mitochondrial pyruvate carrier 4)
- QL08p007428
- LOC115955152 (mitochondrial pyruvate carrier 4-like)
